Organism: Streptomyces xanthii. Proteins placed by automatic annotation (unreviewed entries).

Sub-pathway: (S)-dihydroorotate from bicarbonate
Step 1 of 3: carbamoyl-phosphate synthase (glutamine-hydrolyzing) (EC 6.3.5.5); glutaminase (EC 3.5.1.2). Genes: carA (IAG42_29705, A0A7H1BF58)
  hydrogencarbonate + L-glutamine + 2 ATP + H2O = carbamoyl phosphate + L-glutamate + 2 ADP + phosphate + 2 H(+) [RHEA:18633]
  L-glutamine + H2O = L-glutamate + NH4(+) [RHEA:15889]
Step 1 of 3: carbamoyl-phosphate synthase (glutamine-hydrolyzing) (EC 6.3.5.5); carbamoyl-phosphate synthase (ammonia) (EC 6.3.4.16). Genes: carB (IAG42_29710, A0A7H1BF59)
  hydrogencarbonate + L-glutamine + 2 ATP + H2O = carbamoyl phosphate + L-glutamate + 2 ADP + phosphate + 2 H(+) [RHEA:18633]
  hydrogencarbonate + NH4(+) + 2 ATP = carbamoyl phosphate + 2 ADP + phosphate + 2 H(+) [RHEA:18029]
Step 2 of 3: aspartate carbamoyltransferase (EC 2.1.3.2). Genes: pyrB (IAG42_29690, A0A7H1BF56)
  carbamoyl phosphate + L-aspartate = N-carbamoyl-L-aspartate + phosphate + H(+) [RHEA:20013]
Step 3 of 3: dihydroorotase (EC 3.5.2.3). Genes: pyrC (IAG42_29695, A0A7H1BF57)
  (S)-dihydroorotate + H2O = N-carbamoyl-L-aspartate + H(+) [RHEA:24296]

Sub-pathway: orotate from (S)-dihydroorotate (quinone route)
Step 1 of 1: dihydroorotate dehydrogenase (quinone) (EC 1.3.5.2). Genes: pyrD (IAG42_29715, A0A7H1BF60)
  (S)-dihydroorotate + a quinone = orotate + a quinol [RHEA:30187]

Sub-pathway: UMP from orotate
Step 1 of 2: orotate phosphoribosyltransferase (EC 2.4.2.10). Genes: pyrE (IAG42_18795, A0A7H1B9N5)
  orotidine 5'-phosphate + diphosphate = orotate + 5-phospho-alpha-D-ribose 1-diphosphate [RHEA:10380]
Step 2 of 2: orotidine-5'-phosphate decarboxylase (EC 4.1.1.23). Genes: pyrF (IAG42_29720, A0A7H1BF61)
  orotidine 5'-phosphate + H(+) = UMP + CO2 [RHEA:11596]

Pathway: UMP biosynthesis via de novo pathway (pyrimidine metabolism) in Streptomyces xanthii.
